Pathway: Selenocompound metabolism - Kaistella antarctica
KEGG pathway cant00450
Organism: Kaistella antarctica (Prokaryotes > Bacteria > Bacteroidota > Kaistella)
Projected from a reference pathway through KEGG orthologs, so not all of it need apply to this organism.
Only part of this genome's gene assignments is listed here.
Class: Metabolism > Metabolism of other amino acids

Reactions
L-Selenocysteine => L-Alanine + Hydrogen selenide. L-Selenocysteine + Reduced acceptor <=> Hydrogen selenide + L-Alanine + Acceptor (R03599, EC 4.4.1.16). Catalysed by cysteine desulfurase / selenocysteine lyase: sufS (NCTC13489_02063).
Se-Methyl-L-selenocysteine => Methaneselenol. Se-Methyl-L-selenocysteine + H2O <=> Pyruvate + Ammonia + Methaneselenol (R09366, EC 4.4.1.1). Catalysed by cystathionine gamma-lyase: metC (NCTC13489_02881).
Selenohomocysteine => L-Selenomethionine. Selenohomocysteine + 5-Methyltetrahydropteroyltri-L-glutamate <=> L-Selenomethionine + Tetrahydropteroyltri-L-glutamate (R09365, EC 2.1.1.13). Catalysed by 5-methyltetrahydrofolate--homocysteine methyltransferase: metH_1 (NCTC13489_01711), metH_2 (NCTC13489_01713).
L-Selenomethionine => Methaneselenol. L-Selenomethionine + H2O <=> Methaneselenol + Ammonia + 2-Oxobutanoate (R04770, EC 4.4.1.1, 4.4.1.11). Catalysed by cystathionine gamma-lyase: metC; methionine-gamma-lyase: mdeA_1 (NCTC13489_01417).
L-Selenomethionine => Selenomethionyl-tRNA(Met). ATP + L-Selenomethionine + tRNA(Met) <=> AMP + Diphosphate + Selenomethionyl-tRNA(Met) (R04773, EC 6.1.1.10). Catalysed by methionyl-tRNA synthetase: metG (NCTC13489_00007).
